Organism: Oryza alta
Source: MapMan bin assignment (PLAZA 5.0)

Genes assigned to this bin (7):
GWHGAZTO019469, GWHGAZTO030289, GWHGAZTO032684, GWHGAZTO051431, GWHGAZTO071106, GWHGAZTO081728, GWHGAZTO097863

MapMan bin: Polyamine metabolism > spermidine biosynthesis > S-adenosyl methionine decarboxylase
Identifier: 8.2.1
Parent bin: Polyamine metabolism > spermidine biosynthesis
